Betaine biosynthesis via choline pathway in Probosciger aterrimus

Class: Amine and polyamine biosynthesis. Proteins placed by automatic annotation (unreviewed entries).

Sub-pathway: betaine aldehyde from choline (cytochrome c reductase route)
Step 1 of 1: choline dehydrogenase (EC 1.1.99.1). Genes: Chdh (PROATE_R05303, A0A7K5FIF2)
  choline + A = betaine aldehyde + AH2 [RHEA:17433]
